Organism: Phasianus colchicus. Proteins placed by automatic annotation (unreviewed entries).

Member: succinate-semialdehyde dehydrogenase (NAD(+)) (EC 1.2.1.24); succinate-semialdehyde dehydrogenase [NAD(P)(+)] (EC 1.2.1.16). Genes: ENSPCLG00000002021.1 (A0A669P0W7)
  succinate semialdehyde + NAD(+) + H2O = succinate + NADH + 2 H(+) [RHEA:13217]

Pathway: 4-aminobutanoate degradation (amino-acid degradation) in Phasianus colchicus.
